A KEGG organism pathway
Organism: Tropicibacter oceani (Prokaryotes > Bacteria > Alphaproteobacteria > Tropicibacter)
The steps and any description are KEGG's general ones. This genome's genes are matched to them by orthology.

Reaction sequence 1
(1) Phosphatidate => CDP-diacylglycerol. CTP + Phosphatidate <=> Diphosphate + CDP-diacylglycerol (R01799, EC 2.7.7.41). Catalysed by phosphatidate cytidylyltransferase: QF118_12745.
(2) CDP-diacylglycerol => Phosphatidylserine. CDP-diacylglycerol + L-Serine <=> CMP + Phosphatidylserine (R01800, EC 2.7.8.8). Catalysed by CDP-diacylglycerol---serine O-phosphatidyltransferase: pssA (QF118_17375).
(3) Phosphatidylserine => Phosphatidylethanolamine. Phosphatidylserine <=> Phosphatidylethanolamine + CO2 (R02055, EC 4.1.1.65). Catalysed by phosphatidylserine decarboxylase: QF118_17380.

Further reactions
* sn-Glycerol 3-phosphate <=> Glycerone phosphate. sn-Glycerol 3-phosphate + NAD+ <=> Glycerone phosphate + NADH + H+ (R00842, EC 1.1.1.94). Catalysed by glycerol-3-phosphate dehydrogenase (NAD(P)+): QF118_03050.
* 1-Acyl-sn-glycerol 3-phosphate => Phosphatidate. Phosphatidate + CoA <=> 1-Acyl-sn-glycerol 3-phosphate + Acyl-CoA (R02241, EC 2.3.1.51). Catalysed by 1-acyl-sn-glycerol-3-phosphate acyltransferase: QF118_18765.
* sn-Glycerol 3-phosphate <=> Glycerone phosphate. sn-Glycerol 3-phosphate + NADP+ <=> Glycerone phosphate + NADPH + H+ (R00844, EC 1.1.1.94). Catalysed by glycerol-3-phosphate dehydrogenase (NAD(P)+): QF118_03050.
* sn-Glycerol 3-phosphate <=> Glycerone phosphate. sn-Glycerol 3-phosphate + FAD <=> Glycerone phosphate + FADH2 (R00848, EC 1.1.5.3). Catalysed by glycerol-3-phosphate dehydrogenase: glpD (QF118_05565).
* sn-Glycerol 3-phosphate => 1-Acyl-sn-glycerol 3-phosphate. Acyl phosphate + sn-Glycerol 3-phosphate <=> 1-Acyl-sn-glycerol 3-phosphate + Orthophosphate (R12241, EC 2.3.1.275). Catalysed by acyl phosphate:glycerol-3-phosphate acyltransferase: plsY (QF118_04445).
* CDP-diacylglycerol => Phosphatidylglycerophosphate. CDP-diacylglycerol + sn-Glycerol 3-phosphate <=> CMP + Phosphatidylglycerophosphate (R01801, EC 2.7.8.5). Catalysed by CDP-diacylglycerol---glycerol-3-phosphate 3-phosphatidyltransferase: pgsA (QF118_05130).
* Phosphatidylglycerophosphate => Phosphatidylglycerol. Phosphatidylglycerophosphate + H2O <=> Phosphatidylglycerol + Orthophosphate (R02029, EC 3.1.3.27). Catalysed by phosphatidylglycerophosphatase A: QF118_14475.
* CDP-diacylglycerol => Phosphatidylcholine. CDP-diacylglycerol + Choline <=> CMP + Phosphatidylcholine (R05794, EC 2.7.8.24). Catalysed by phosphatidylcholine synthase: QF118_01405.

Other genes on the map
* QF118_10085: alpha/beta hydrolase [K01048; EC 3.1.1.5]

This pathway is Glycerophospholipid metabolism - Tropicibacter oceani.
KEGG pathway try00564
Class: Metabolism > Lipid metabolism

Modules complete in this genome
* Phosphatidylethanolamine (PE) biosynthesis, PA => PS => PE (M00093)
